Organism: Xenopus tropicalis
Source: TargetScanHuman 8.0
Method: default predictions from seed matches in 3' UTRs; a lower score predicts stronger repression; sites lie in this species' sequence aligned to the human 3' UTR, and genes are matched by the human symbol

Cumulative weighted context++ score -0.4 or lower (66):
- abhd3 (abhydrolase domain containing 3)
- acsl1 (acyl-CoA synthetase long chain family member 1 protein)
- acvr1 (activin A receptor type 1)
- adam12 (ADAM metallopeptidase domain 12)
- ago4 (argonaute 4, RISC catalytic component)
- arfip1 (ARF interacting protein 1)
- arrdc3 (arrestin domain containing 3)
- atxn7l1 (ataxin 7-like 1)
- bmp3 (bone morphogenetic protein 3)
- ccdc126 (coiled-coil domain containing 126)
- ccdc6 (coiled-coil domain containing 6)
- chic1 (cysteine rich hydrophobic domain 1)
- cpeb1 (cytoplasmic polyadenylation element binding protein 1)
- cpeb2 (cytoplasmic polyadenylation element binding protein 2)
- cpeb3 (cytoplasmic polyadenylation element binding protein 3)
- cpeb4 (cytoplasmic polyadenylation element binding protein 4)
- dll1 (delta-like 1)
- efnb2 (ephrin B2)
- fmr1 (fragile X messenger ribonucleoprotein 1)
- foxf2 (forkhead box F2)
- frzb (frizzled related protein)
- g3bp2 (G3BP stress granule assembly factor 2)
- glra3 (glycine receptor alpha 3)
- grb10 (growth factor receptor bound protein 10)
- hbp1 (HMG-box transcription factor 1)
- hs3st5 (heparan sulfate-glucosamine 3-sulfotransferase 5)
- inhba (inhibin subunit beta A)
- jarid2 (jumonji and AT-rich interaction domain containing 2)
- kalrn (kalirin RhoGEF kinase)
- klf7 (KLF transcription factor 7)
- maf (v-maf avian musculoaponeurotic fibrosarcoma oncogene homolog)
- mbnl1 (muscleblind like splicing regulator 1)
- met (MET proto-oncogene, receptor tyrosine kinase)
- mybl1 (MYB proto-oncogene like 1)
- nalf2 (NALCN channel auxiliary factor 2)
- neurl1b (neuralized E3 ubiquitin protein ligase 1B)
- neurog1 (neurogenin 1)
- nfia (nuclear factor I/A)
- nptn (neuroplastin)
- pan3 (poly(A) specific ribonuclease subunit PAN3)
- phaf1 (phagophore assembly factor 1)
- qki (QKI, KH domain containing, RNA binding)
- qser1 (glutamine and serine rich 1)
- rnf38 (ring finger protein 38)
- rtn1 (reticulon 1)
- sbf2 (SET binding factor 2)
- sec31b (SEC31 homolog B, COPII coat complex component)
- secisbp2l (SECIS binding protein 2-like)
- skida1 (SKI/DACH domain containing 1)
- slain1 (SLAIN motif family member 1)
- slc6a6 (solute carrier family 6 member 6)
- sox4 (SRY-box 4)
- st18 (ST18 C2H2C-type zinc finger transcription factor)
- sulf1 (sulfatase 1)
- tafa1 (TAFA chemokine like family member 1)
- tesk2 (testis associated actin remodelling kinase 2)
- thsd7a (thrombospondin type 1 domain containing 7A)
- tmem170b (transmembrane protein 170B)
- trappc8 (trafficking protein particle complex subunit 8)
- tsc1 (TSC complex subunit 1)
- tshz1 (teashirt zinc finger homeobox 1)
- unc13a (unc-13 homolog A)
- wdr20 (WD repeat domain 20)
- wdr47 (WD repeat domain 47)
- zcchc14 (zinc finger CCHC-type containing 14)
- znf367 (zinc finger protein 367)

Score from -0.4 to -0.2 (98):
arx zbtb18 otx2 cdc42se2 gap43 mpped2 map4 hivep1 igf1 acsl4 pip4p2 sall3 stox2 ebf3 agfg1 pcgf5 pafah1b1 atxn1 atp2a2 nptx1 nexmif pde4d tgfb2 nol4 clip1
dcp2 ulk2 calb1 tnrc6c abca1 larp4b inhbb rassf4 prickle2 myt1l dlc1 ark2c rnf145 zeb2 b4galt5 fermt2 myb hivep2 exoc5 homer1 slitrk2 pten kmt2c sos2 mdfic
bbx ptprg hoxa3 barhl2 SOGA2 nhs szrd1 epc2 pdgfra map1b tet3 lcor rasa1 chd5 plcl2 rfx7 uxs1 srsf2 meox2 vgll4 kif13a spen erbb4 rorb tnrc6a
arhgap24 hoxb3 gja1 zfc3h1 zeb1 pou3f2 dsel ankib1 neurod1 ptges3 prkacb pitpnm2 maml3 ube2d1 socs6 xylt1 mapk6 relch LRP1B hoxc8 map3k9 pcnx1 pde8a

Score weaker than -0.2, or not scored (92):
- adcyap1 (adenylate cyclase activating polypeptide 1 (pituitary))
- adgrb3 (adhesion G protein-coupled receptor B3)
- adgrv1 (adhesion G protein-coupled receptor V1)
- afg1l (AFG1 like ATPase)
- akirin2 (akirin 2)
- apcdd1 (adenomatosis polyposis coli down-regulated 1)
- arfgef1 (ARF guanine nucleotide exchange factor 1)
- arhgef26 (Rho guanine nucleotide exchange factor 26)
- bach2 (BTB domain and CNC homolog 2)
- bcl2l11 (BCL2 like 11)
- brwd1 (bromodomain and WD repeat domain containing 1)
- btf3l4 (basic transcription factor 3-like 4)
- btg1 (B-cell translocation gene 1, anti-proliferative)
- calm1 (calmodulin 1 (phosphorylase kinase, delta))
- cert1 (ceramide transporter 1)
- clcn3 (chloride channel, voltage-sensitive 3)
- cnot2 (CCR4-NOT transcription complex subunit 2)
- csmd1 (CUB and Sushi multiple domains 1)
- cyld (CYLD lysine 63 deubiquitinase)
- dicer1 (dicer 1, ribonuclease III)
- dip2c (disco interacting protein 2 homolog C)
- enah (ENAH, actin regulator)
- epc1 (enhancer of polycomb homolog 1)
- epha7 (EPH receptor A7)
- erbin (apurinic/apyrimidinic endodeoxyribonuclease 1)
- fam43a (family with sequence similarity 43 member A)
- foxp1 (forkhead box P1)
- fubp1 (far upstream element binding protein 1)
- fxr1 (FMR1 autosomal homolog 1)
- gbp2 (guanylate binding protein 2, interferon-inducible)
- gnptg (N-acetylglucosamine-1-phosphate transferase subunit gamma)
- grid2 (glutamate receptor, ionotropic, delta 2)
- hectd1 (HECT domain containing E3 ubiquitin protein ligase 1)
- hipk3 (homeodomain interacting protein kinase 3)
- ing1 (inhibitor of growth family member 1)
- kmt5b (lysine methyltransferase 5B)
- lnpep (leucyl/cystinyl aminopeptidase)
- lrp2 (LDL receptor related protein 2)
- map4k4 (mitogen-activated protein kinase kinase kinase kinase 4)
- mark3 (microtubule affinity regulating kinase 3)
- mbnl3 (muscleblind-like splicing regulator 3)
- mdga2 (MAM domain containing glycosylphosphatidylinositol anchor 2)
- mecp2 (methyl-CpG binding protein 2)
- memo1 (mediator of cell motility 1)
- naa50 (N(alpha)-acetyltransferase 50, NatE catalytic subunit)
- nfib (nuclear factor I B)
- nrp1 (neuropilin 1)
- pcyt2 (phosphate cytidylyltransferase 2, ethanolamine)
- phf3 (PHD finger protein 3)
- pigg (phosphatidylinositol glycan anchor biosynthesis class G)
- plaa (phospholipase A2-activating protein)
- ppfia2 (protein tyrosine phosphatase, receptor type, f polypeptide (PTPRF), interacting protein (liprin), alpha 2)
- prkg1 (protein kinase cGMP-dependent 1)
- prox1 (prospero homeobox 1)
- psd (pleckstrin and Sec7 domain containing)
- ptprd (protein tyrosine phosphatase receptor type D)
- ptprm (protein tyrosine phosphatase, receptor type M)
- purg (purine-rich element binding protein G)
- rbm25 (RNA binding motif protein 25)
- robo2 (roundabout guidance receptor 2)
- rock2 (Rho-associated, coiled-coil containing protein kinase 2)
- runx1t1 (RUNX1 translocation partner 1)
- sbno1 (strawberry notch homolog 1)
- sh3d19 (SH3 domain containing 19)
- shank2 (SH3 and multiple ankyrin repeat domains 2)
- skp1 (S-phase kinase-associated protein 1)
- slc25a12 (solute carrier family 25 member 12)
- slc25a26 (solute carrier family 25 (S-adenosylmethionine carrier), member 26)
- slmap (sarcolemma associated protein)
- smoc1 (SPARC related modular calcium binding 1)
- snap25 (synaptosome associated protein 25kDa)
- snx5 (sorting nexin 5)
- sox5 (SRY-box 5)
- srpk2 (SRSF protein kinase 2)
- st3gal3 (ST3 beta-galactoside alpha-2,3-sialyltransferase 3)
- stim2 (stromal interaction molecule 2)
- tbl1xr1 (transducin (beta)-like 1 X-linked receptor 1)
- tbpl1 (TATA-box binding protein like 1)
- tenm4 (teneurin transmembrane protein 4)
- tgfa (transforming growth factor alpha)
- tgfbr2 (transforming growth factor beta receptor 2)
- tnpo1 (transportin 1)
- tsc22d1 (TSC22 domain family member 1)
- ube2l3 (ubiquitin conjugating enzyme E2 L3)
- unc13c (unc-13 homolog C)
- usp47 (ubiquitin specific peptidase 47)
- vgll2 (vestigial like family member 2)
- vps13d (vacuolar protein sorting 13 homolog D)
- wnk1 (WNK lysine deficient protein kinase 1)
- wwc2 (WW and C2 domain containing 2)
- zfyve9 (zinc finger FYVE-type containing 9)
- znf827 (zinc finger protein 827)

microRNA family: miR-130/301 (seed AGUGCAA)
Members: xtr-miR-130a CAGUGCAAUGUUAAAAGGGCAU; xtr-miR-130b CAGUGCAAUGAUGAAAGGGCAU; xtr-miR-130c CAGUGCAAUAUUAAAAGGGCAU; xtr-miR-301 CAGUGCAAUAGUAUUGUCAAAGC
